Organism: Owenia fusiformis. Proteins placed by automatic annotation (unreviewed entries).

Member: dihydropyrimidine dehydrogenase (NADP(+)) (EC 1.3.1.2). Genes: OFUS_LOCUS3129 (A0A8J1TTC1)
  5,6-dihydrouracil + NADP(+) = uracil + NADPH + H(+) [RHEA:18093]

Pathway: beta-alanine biosynthesis (amino-acid biosynthesis) in Owenia fusiformis.
